# Cyanoamino acid metabolism - Miniphocaeibacter halophilus
KEGG pathway mhap00460
Organism: Miniphocaeibacter halophilus (Prokaryotes > Bacteria > other Bacillota > Miniphocaeibacter)
Genes are placed on KEGG's reference pathway by orthology. The organism may not use every step.
Class: Metabolism > Metabolism of other amino acids

Reactions:
Formamide => Ammonia. Formamide + H2O <=> Formate + Ammonia (R00524, EC 3.5.1.49). Catalysed by formamidase: JFY71_06600.
L-Aspartate => L-Asparagine. ATP + L-Aspartate + Ammonia <=> AMP + Diphosphate + L-Asparagine (R00483, EC 6.3.1.1). Catalysed by aspartate--ammonia ligase: JFY71_09810.
L-Asparagine => L-Aspartate. L-Asparagine + H2O <=> L-Aspartate + Ammonia (R00485, EC 3.5.1.1). Catalysed by L-asparaginase: JFY71_01195.
Glycine <=> L-Serine. 5,10-Methylenetetrahydrofolate + Glycine + H2O <=> Tetrahydrofolate + L-Serine (R00945, EC 2.1.2.1). Catalysed by glycine hydroxymethyltransferase: JFY71_09585.
